ethanol degradation II

Organism: Hordeum vulgare subsp. vulgare
Source: BarleyCyc enzyme list, placed on PMN pathways by enzyme name (computationally predicted pathway/genome database)

Identifier: PWY66-21
Pathway class: Ethanol Degradation
Evidence in the reference record: computational

Summary (from the reference record of this pathway):
Trees, unlike herbaceous and lower plants, seem to have constitutively high levels of alcohol dehydrogenase activity in their leaves. Ethanol, the substrate for this enzyme, has been detected in the xylem sap of poplar [PMID 16666209], and ethanol levels in the transpiration stream may rise after fermentation occurs in flooded roots. Trees may use alcohol dehydrogenase-dependent oxidative ethanol degradation to recover the carbon and energy that are invested in ethanol production [PMID 12231807]. There is good evidence for the existence of this pathway in poplar. First of all, when radiolabeled ethanol is applied to exised leaves, labeled acetate is produced [PMID 12231807]. This could be achieved using alcohol dehydrogenase (depicted in this pathway) or catalase as shown in ethanol degradation IV. Alcohol dehydrogenase activity can be detected in poplar leaves, stems, and roots [PMID 16665586, 16666209], indicating that this version of the pathway is likely to exist. In humans, this ethanol degradation pathway begins with conversion of ethanol to acetaldehyde by cytosolic alcohol dehydrogenase. The resulting acetaldehyde passes into the mitochondrial compartment where it is converted to acetate (by mitochondrial aldehyde dehydrogenase).. Plants have both cytosolic and mitochondrial aldehyde dehydrogenases [PMID 16656475] and it is not clear what subcellular movements of intermediate compounds occur in poplar. Experimental support for the last step in this pathway has also been obtained. Labeled TCA cycle intermediates can be identified during ethanol feeding experiments, which is consistent with the labeled acetate being converted to acetyl-CoA and then fed into primary metabolism [PMID 12231807]. Four distinct human ethanol degradation pathways have been described - three oxidative pathways and one nonoxidative pathway (see MetaCyc). The exact set of ethanol degradation mechanisms present in poplar trees have not yet been determined.

Reactions in order:
1. ethanol + NAD+ <=> acetaldehyde + NADH + H+ (EC 1.1.1.1; ALCOHOL-DEHYDROG-RXN)
   enzyme: alcohol dehydrogenase, encoded by HORVU.MOREX.r3.4HG0390590, HORVU.MOREX.r3.2HG0123970, HORVU.MOREX.r3.4HG0406770, HORVU.MOREX.r3.4HG0406790, HORVU.MOREX.r3.1HG0010530, HORVU.MOREX.r3.1HG0082960, HORVU.MOREX.r3.5HG0428950, HORVU.MOREX.r3.6HG0597870, HORVU.MOREX.r3.6HG0600980, HORVU.MOREX.r3.4HG0345740, HORVU.MOREX.r3.4HG0345760, HORVU.MOREX.r3.6HG0628930, HORVU.MOREX.r3.5HG0475380, HORVU.MOREX.r3.3HG0252910, HORVU.MOREX.r3.2HG0115170
2. acetaldehyde + H2O + NAD+ => acetate + NADH + 2 H+ (EC 1.2.1.3; RXN66-3)
   no enzyme is linked to this step in the database
3. coenzyme A + acetate + ATP <=> acetyl-CoA + diphosphate + AMP (EC 6.2.1.1; ACETATE--COA-LIGASE-RXN)
   enzyme: acetyl-CoA synthetase (AMP-forming), encoded by HORVU.MOREX.r3.5HG0522340, HORVU.MOREX.r3.5HG0522350, HORVU.MOREX.r3.2HG0165110, HORVU.MOREX.r3.6HG0629510, HORVU.MOREX.r3.4HG0382760, HORVU.MOREX.r3.4HG0382770, HORVU.MOREX.r3.5HG0477980

Genes (22): HORVU.MOREX.r3.4HG0390590, HORVU.MOREX.r3.2HG0123970, HORVU.MOREX.r3.4HG0406770, HORVU.MOREX.r3.4HG0406790, HORVU.MOREX.r3.1HG0010530, HORVU.MOREX.r3.1HG0082960, HORVU.MOREX.r3.5HG0428950, HORVU.MOREX.r3.6HG0597870, HORVU.MOREX.r3.6HG0600980, HORVU.MOREX.r3.4HG0345740, HORVU.MOREX.r3.4HG0345760, HORVU.MOREX.r3.6HG0628930, HORVU.MOREX.r3.5HG0475380, HORVU.MOREX.r3.3HG0252910, HORVU.MOREX.r3.2HG0115170, HORVU.MOREX.r3.5HG0522340, HORVU.MOREX.r3.5HG0522350, HORVU.MOREX.r3.2HG0165110, HORVU.MOREX.r3.6HG0629510, HORVU.MOREX.r3.4HG0382760, HORVU.MOREX.r3.4HG0382770, HORVU.MOREX.r3.5HG0477980
